A KEGG organism pathway
Organism: Camellia sinensis (tea plant) (Eukaryotes > Plants > Eudicots > Tea family)
Genes are placed on KEGG's reference pathway by orthology. The organism may not use every step.

## Reaction sequence 1 (genes listed for only part of it)
Step 1: (6Z,9Z,12Z,15Z,18Z,21Z)-Tetracosahexaenoyl-CoA => (2E,6Z,9Z,12Z,15Z,18Z,21Z)-Tetracosaheptaenoyl-CoA. (6Z,9Z,12Z,15Z,18Z,21Z)-Tetracosahexaenoyl-CoA + Oxygen <=> (2E,6Z,9Z,12Z,15Z,18Z,21Z)-Tetracosaheptaenoyl-CoA + Hydrogen peroxide (R07934, EC 1.3.3.6). Catalysed by acyl-CoA oxidase: 114262883, 114266146, ACX2 (114270827), 114278164, 114278166, 114279706, 114300798, 114318520.
Step 2: (2E,6Z,9Z,12Z,15Z,18Z,21Z)-Tetracosaheptaenoyl-CoA => (3R,6Z,9Z,12Z,15Z,18Z,21Z)-3-Hydroxytetracosahexaenoyl-CoA. Reaction R07935. No gene is listed for this step.
Step 3: (3R,6Z,9Z,12Z,15Z,18Z,21Z)-3-Hydroxytetracosahexaenoyl-CoA => (6Z,9Z,12Z,15Z,18Z,21Z)-3-Oxotetracosahexaenoyl-CoA. Reaction R07936. No gene is listed for this step.
Step 4: (6Z,9Z,12Z,15Z,18Z,21Z)-3-Oxotetracosahexaenoyl-CoA => (4Z,7Z,10Z,13Z,16Z,19Z)-Docosahexaenoyl-CoA. (4Z,7Z,10Z,13Z,16Z,19Z)-Docosahexaenoyl-CoA + Acetyl-CoA <=> CoA + (6Z,9Z,12Z,15Z,18Z,21Z)-3-Oxotetracosahexaenoyl-CoA (R07937, EC 2.3.1.16). Catalysed by acetyl-CoA acyltransferase 1: 114270244, 114273746, 114282075, 114296765, 114311692.
Step 5: New starting compound: (6Z,9Z,12Z,15Z,18Z)-Tetracosapentaenoyl-CoA => (2E,6Z,9Z,12Z,15Z,18Z)-Tetracosahexaenoyl-CoA. (6Z,9Z,12Z,15Z,18Z)-Tetracosapentaenoyl-CoA + Oxygen <=> (2E,6Z,9Z,12Z,15Z,18Z)-Tetracosahexaenoyl-CoA + Hydrogen peroxide (R07950, EC 1.3.3.6). Catalysed by acyl-CoA oxidase: 114262883, 114266146, ACX2, 114278164, 114278166, 114279706, 114300798, 114318520.
Step 6: (2E,6Z,9Z,12Z,15Z,18Z)-Tetracosahexaenoyl-CoA => (3R,6Z,9Z,12Z,15Z,18Z)-3-Hydroxytetracosapentaenoyl-CoA. Reaction R07951. No gene is listed for this step.
Step 7: (3R,6Z,9Z,12Z,15Z,18Z)-3-Hydroxytetracosapentaenoyl-CoA => (6Z,9Z,12Z,15Z,18Z)-3-Oxotetracosapentaenoyl-CoA. Reaction R07952. No gene is listed for this step.
Step 8: (6Z,9Z,12Z,15Z,18Z)-3-Oxotetracosapentaenoyl-CoA => (4Z,7Z,10Z,13Z,16Z)-Docosapentaenoyl-CoA. (4Z,7Z,10Z,13Z,16Z)-Docosapentaenoyl-CoA + Acetyl-CoA <=> CoA + (6Z,9Z,12Z,15Z,18Z)-3-Oxotetracosapentaenoyl-CoA (R07953, EC 2.3.1.16). Catalysed by acetyl-CoA acyltransferase 1: 114270244, 114273746, 114282075, 114296765, 114311692.

## Further reactions
  (4Z,7Z,10Z,13Z,16Z,19Z)-Docosahexaenoyl-CoA => (4Z,7Z,10Z,13Z,16Z,19Z)-Docosahexaenoic acid. (4Z,7Z,10Z,13Z,16Z,19Z)-Docosahexaenoyl-CoA + H2O <=> CoA + (4Z,7Z,10Z,13Z,16Z,19Z)-Docosahexaenoic acid (R08180, EC 3.1.2.2). Catalysed by acyl-coenzyme A thioesterase 1/2/4: 114294903.
  Palmitoyl-CoA => Hexadecanoic acid. Palmitoyl-CoA + H2O <=> CoA + Hexadecanoic acid (R01274, EC 3.1.2.2). Catalysed by acyl-coenzyme A thioesterase 1/2/4: 114294903.
  Octadecanoyl-[acyl-carrier protein] => Oleoyl-[acyl-carrier protein]. Octadecanoyl-[acyl-carrier protein] + 2 Reduced ferredoxin + Oxygen + 2 H+ <=> Oleoyl-[acyl-carrier protein] + 2 Oxidized ferredoxin + 2 H2O (R03370, EC 1.14.19.2). Catalysed by acyl-[acyl-carrier protein] desaturase: 114265911, 114265912, 114265914, 114265937, 114265938, 114267264, 114282632, 114287091, FTM1 (114292502), 114309232.
  3-Oxostearoyl-CoA + NADPH + H+ => NADP+ + 3-Hydroxyoctadecanoyl-CoA. 3-Oxostearoyl-CoA + NADPH + H+ <=> 3-Hydroxyoctadecanoyl-CoA + NADP+ (R07759, EC 1.1.1.330). Catalysed by 17beta-estradiol 17-dehydrogenase / very-long-chain 3-oxoacyl-CoA reductase: 114274543, 114280705, 114298494, 114314729, 114314741, KCR1 (114316241), 114318263, 114320051, 114323408.
  3-Hydroxyoctadecanoyl-CoA => (2E)-Octadecenoyl-CoA. 3-Hydroxyoctadecanoyl-CoA <=> (2E)-Octadecenoyl-CoA + H2O (R07760, EC 4.2.1.134). Catalysed by very-long-chain (3R)-3-hydroxyacyl-CoA dehydratase: PAS2 (114267780), 114278065.
  NADPH + H+ + (2E)-Octadecenoyl-CoA => Stearoyl-CoA. (2E)-Octadecenoyl-CoA + NADPH + H+ <=> Stearoyl-CoA + NADP+ (R07761, EC 1.3.1.93). Catalysed by very-long-chain enoyl-CoA reductase: CER10 (114318803).
  Oleoyl-CoA => (9Z)-Octadecenoic acid. Oleoyl-CoA + H2O <=> CoA + (9Z)-Octadecenoic acid (R08176, EC 3.1.2.2). Catalysed by acyl-coenzyme A thioesterase 1/2/4: 114294903.
  Links Oleoyl-CoA and Linoleoyl-CoA. Oleoyl-CoA + 2 Ferrocytochrome b5 + Oxygen + 2 H+ <=> Linoleoyl-CoA + 2 Ferricytochrome b5 + 2 H2O (R11043, EC 1.14.19.6). Catalysed by omega-6 fatty acid desaturase / acyl-lipid omega-6 desaturase (Delta-12 desaturase): 114267865, FAD2 (114282301).
  gamma-Linolenoyl-CoA => (6Z,9Z,12Z)-Octadecatrienoic acid. gamma-Linolenoyl-CoA + H2O <=> CoA + (6Z,9Z,12Z)-Octadecatrienoic acid (R08181, EC 3.1.2.2). Catalysed by acyl-coenzyme A thioesterase 1/2/4: 114294903.
  Linoleoyl-CoA => Linoleate. Linoleoyl-CoA + H2O <=> CoA + Linoleate (R08177, EC 3.1.2.2). Catalysed by acyl-coenzyme A thioesterase 1/2/4: 114294903.
  (9Z,12Z,15Z)-Octadecatrienoyl-CoA => (9Z,12Z,15Z)-Octadecatrienoic acid. (9Z,12Z,15Z)-Octadecatrienoyl-CoA + H2O <=> CoA + (9Z,12Z,15Z)-Octadecatrienoic acid (R08178, EC 3.1.2.2). Catalysed by acyl-coenzyme A thioesterase 1/2/4: 114294903.
  Stearoyl-CoA => Octadecanoic acid. Stearoyl-CoA + H2O <=> CoA + Octadecanoic acid (R08174, EC 3.1.2.2). Catalysed by acyl-coenzyme A thioesterase 1/2/4: 114294903.
  Eicosanoyl-CoA => Icosanoic acid. Eicosanoyl-CoA + H2O <=> CoA + Icosanoic acid (R08175, EC 3.1.2.2). Catalysed by acyl-coenzyme A thioesterase 1/2/4: 114294903.
  (5Z,8Z,11Z,14Z,17Z)-Icosapentaenoyl-CoA => (5Z,8Z,11Z,14Z,17Z)-Icosapentaenoic acid. (5Z,8Z,11Z,14Z,17Z)-Icosapentaenoyl-CoA + H2O <=> CoA + (5Z,8Z,11Z,14Z,17Z)-Icosapentaenoic acid (R08179, EC 3.1.2.2). Catalysed by acyl-coenzyme A thioesterase 1/2/4: 114294903.
  8,11,14-Eicosatrienoyl-CoA => Dihomo-gamma-linolenate. 8,11,14-Eicosatrienoyl-CoA + H2O <=> CoA + Dihomo-gamma-linolenate (R08182, EC 3.1.2.2). Catalysed by acyl-coenzyme A thioesterase 1/2/4: 114294903.
  Arachidonyl-CoA => Arachidonate. Arachidonyl-CoA + H2O <=> CoA + Arachidonate (R08183, EC 3.1.2.2). Catalysed by acyl-coenzyme A thioesterase 1/2/4: 114294903.

## Compounds on the reference map, across all species
Palmitoyl-CoA; Arachidonate; Hexadecanoic acid; Stearoyl-CoA; Oleoyl-CoA; (9Z)-Octadecenoic acid; Oleoyl-[acyl-carrier protein]; Octadecanoic acid; Linoleate; Eicosanoyl-CoA; Linoleoyl-CoA; Arachidonyl-CoA; gamma-Linolenoyl-CoA; Dihomo-gamma-linolenate; 8,11,14-Eicosatrienoyl-CoA; Octadecanoyl-[acyl-carrier protein]; Hexadecanoyl-[acp]; Icosanoic acid; (6Z,9Z,12Z)-Octadecatrienoic acid; (9Z,12Z,15Z)-Octadecatrienoic acid; (5Z,8Z,11Z,14Z,17Z)-Icosapentaenoic acid; (4Z,7Z,10Z,13Z,16Z,19Z)-Docosahexaenoic acid; Docosanoic acid; Erucic acid; Tetracosanoic acid; (15Z)-Tetracosenoic acid; Linoleoyl-[acyl-carrier protein]; alpha-Linolenoyl-ACP; (9Z,12Z,15Z)-Octadecatrienoyl-CoA; (6Z,9Z,12Z,15Z)-Octadecatetraenoyl-CoA; (8Z,11Z,14Z,17Z)-Icosatetraenoyl-CoA; (5Z,8Z,11Z,14Z,17Z)-Icosapentaenoyl-CoA; (7Z,10Z,13Z,16Z,19Z)-Docosapentaenoyl-CoA; (9Z,12Z,15Z,18Z,21Z)-Tetracosapentaenoyl-CoA; (6Z,9Z,12Z,15Z,18Z,21Z)-Tetracosahexaenoyl-CoA; (4Z,7Z,10Z,13Z,16Z,19Z)-Docosahexaenoyl-CoA; (7Z,10Z,13Z,16Z)-Docosatetraenoyl-CoA; (9Z,12Z,15Z,18Z)-Tetracosatetraenoyl-CoA; (6Z,9Z,12Z,15Z,18Z)-Tetracosapentaenoyl-CoA; (4Z,7Z,10Z,13Z,16Z)-Docosapentaenoyl-CoA; (11Z,14Z,17Z)-Icosatrienoyl-CoA; (11Z,14Z)-Icosadienoyl-CoA; (7Z,10Z,13Z,16Z,19Z)-Docosapentaenoic acid; Icosatrienoic acid; Icosadienoic acid; Icosenoic acid; Adrenic acid; Docosanoyl-CoA; Tetracosanoyl-CoA; Icosenoyl-CoA; Docosenoyl-CoA; Tetracosenoyl-CoA; (13Z,16Z)-Docosadienoic acid; (13Z,16Z)-Docosadienoyl-CoA; Ximenoyl-CoA; Palmitoleoyl-CoA; Cerotoyl-CoA; Montanoyl-CoA; (6Z,9Z)-Octadecadienoyl-CoA; (8Z,11Z)-Icosadienoyl-CoA; (5Z,8Z,11Z)-Icosatrienoyl-CoA; (7Z,10Z,13Z)-Docosatrienoyl-CoA; Sapienoyl-CoA; cis-Vaccenoyl-CoA; Paullinoyl-CoA; (11Z,14Z,17Z,20Z,23Z)-Hexacosapentaenoyl-CoA; (13Z,16Z,19Z,22Z,25Z)-Octacosapentaenoyl-CoA; (8Z,11Z,14Z,17Z,20Z,23Z)-Hexacosahexaenoyl-CoA; (10Z,13Z,16Z,19Z,22Z,25Z)-Octacosahexaenoyl-CoA; (11Z,14Z,17Z,20Z)-Hexacosatetraenoyl-CoA; (13Z,16Z,19Z,22Z)-Octacosatetraenoyl-CoA; (8Z,11Z,14Z,17Z,20Z)-Hexacosapentaenoyl-CoA; (10Z,13Z,16Z,19Z,22Z)-Octacosapentaenoyl-CoA; (6Z,9Z)-Hexadecadienoyl-CoA

This pathway is Biosynthesis of unsaturated fatty acids - Camellia sinensis (tea plant).
KEGG pathway csin01040
Class: Metabolism > Lipid metabolism

## Modules complete in this genome
  Fatty acid elongation in endoplasmic reticulum (M00415)
